Organism: Lolium perenne
Source: MapMan bin assignment (PLAZA 5.0)

Genes assigned to this bin (4):
V3.Lp_chr6_0G12664, V3.Lp_chr6_0G10952, V3.Lp_chr3_0G16012, V3.Lp_chr5_0G18754

MapMan bin: Protein modification > phosphorylation > CMGC protein kinase superfamily > protein kinase (CLK/LAMMER)
Identifier: 18.4.3.2
Parent bin: Protein modification > phosphorylation > CMGC protein kinase superfamily
